Protein biosynthesis > mRNA quality control > Exon Junction complex (EJC) > core components > component Y14
Eucalyptus grandis, MapMan bin assignment (PLAZA 5.0)

Identifier: 17.3.1.1.3
Parent bin: Protein biosynthesis > mRNA quality control > Exon Junction complex (EJC) > core components

Genes assigned to this bin (1):
- LOC104421496 (RNA-binding protein Y14)
